alpha-Linolenic acid metabolism - Lysinibacillus sphaericus
KEGG pathway lsp00592
Organism: Lysinibacillus sphaericus (Prokaryotes > Bacteria > Bacilli > Lysinibacillus)
The steps and any description are KEGG's general ones. This genome's genes are matched to them by orthology.
Class: Metabolism > Lipid metabolism

Reactions:
  3-Oxo-OPC8-CoA => OPC6-CoA. OPC6-CoA + Acetyl-CoA <=> CoA + 3-Oxo-OPC8-CoA (R07891, EC 2.3.1.16). Catalysed by acetyl-CoA acyltransferase: Bsph_0534, Bsph_1954.
  3-Oxo-OPC6-CoA => OPC4-CoA. OPC4-CoA + Acetyl-CoA <=> CoA + 3-Oxo-OPC6-CoA (R07895, EC 2.3.1.16). Catalysed by acetyl-CoA acyltransferase: Bsph_0534, Bsph_1954.
  3-Oxo-OPC4-CoA => (+)-7-Isojasmonic acid CoA. (+)-7-Isojasmonic acid CoA + Acetyl-CoA <=> CoA + 3-Oxo-OPC4-CoA (R07899, EC 2.3.1.16). Catalysed by acetyl-CoA acyltransferase: Bsph_0534, Bsph_1954.
